AGORA2 Corynebacterium bouchesdurhonense DSM 100846: Folate metabolism
Organism: Corynebacterium bouchesdurhonense DSM 100846
23 reactions and 20 genes.

reaction | equation | compartment | EC | gene rule | PMID
4-amino-4-deoxychorismate synthase | chorismate + L-glutamine → 4-amino-4-deoxychorismate + L-glutamate | cytosol | 2.6.1.85 | BN4252_RS04070 or BN4252_RS04070 | -
4-aminobenzoate synthase | 4-amino-4-deoxychorismate → 4-Aminobenzoate + H+ + Pyruvate | cytosol | 4.1.3.38 | BN4252_RS00840 | -
dihydropteroate synthase | 2-Amino-4-hydroxy-6-hydroxymethyl-7,8-dihydropteridine + 4-Aminobenzoate → Dihydropteroate + H2O | cytosol | 2.5.1.15 | BN4252_RS01165 or BN4252_RS01155 | -
dihydrofolate synthase | ATP + Dihydropteroate + L-glutamate → ADP + 7,8-Dihydrofolate + H+ + phosphate | cytosol | 6.3.2.12 | BN4252_RS01675 and BN4252_RS01675 | -
dihydrofolate reductase | 7,8-Dihydrofolate + NADP+ ⇌ Folate + NADPH | cytosol | 1.5.1.3 | BN4252_RS10150 | -
Dihydrofolate Reductase | 7,8-Dihydrofolate + H+ + NADPH ⇌ NADP+ + 5,6,7,8-Tetrahydrofolate | cytosol | 1.5.1.3 | BN4252_RS10150 | -
TetrahydrofolateL-glutamate gamma-ligase (ADP-forming) | ATP + L-glutamate + 5,6,7,8-Tetrahydrofolate → ADP + H+ + phosphate + Tetrahydrofolyl-[Glu](2) | cytosol | 6.3.2.17 | BN4252_RS01675 | -
Formate-Tetrahydrofolate Ligase | ATP + Formate + 5,6,7,8-Tetrahydrofolate → 10-Formyltetrahydrofolate + ADP + phosphate | cytosol | 6.3.2.17 | BN4252_RS03285 | -
Folylpolyglutamate Synthetase (10Fthf) | 10-Formyltetrahydrofolate + ATP + 4 L-glutamate → 10-formyltetrahydrofolate-[Glu](5) + ADP + 3 H2O + H+ + phosphate | cytosol | 6.3.2.17 | BN4252_RS01675 and BN4252_RS01675 | -
Methenyltetrahydrofolate Cyclohydrolase | H2O + 5,10-Methenyltetrahydrofolate ⇌ 10-Formyltetrahydrofolate + H+ | cytosol | 3.5.4.9 | BN4252_RS09160 | -
rxn03005 | N2-Formyl-N1-(5-phospho-D-ribosyl)glycinamide + 2 H+ + 5,6,7,8-Tetrahydrofolate ⇌ N1-(5-Phospho-D-ribosyl)glycinamide + H2O + 5,10-Methenyltetrahydrofolate | cytosol | - | BN4252_RS10255 | -
aminomethyltransferase | 5-formyltetrahydrofolate(2-) + H+ ⇌ H2O + 5,10-Methenyltetrahydrofolate | cytosol | - | BN4252_RS10780 | -
Methylenetetrahydrofolate Dehydrogenase (NADP) | 5,10-Methylenetetrahydrofolate + NADP+ ⇌ 5,10-Methenyltetrahydrofolate + NADPH | cytosol | 1.5.1.5 | BN4252_RS09160 | -
dihydropteroate synthase | 2-Amino-4-hydroxy-6-hydroxymethyl-7,8-dihydropteridine diphosphate + 4-Aminobenzoate → Dihydropteroate + Diphosphate | cytosol | 2.5.1.15 | BN4252_RS01165 or BN4252_RS01155 | -
alkaline phosphatase (Dihydroneopterin) | 7,8-dihydroneopterin 3-triphosphate(4-) + 3 H2O → Dihydroneopterin + 2 H+ + 3 phosphate | cytosol | 3.1.3.1 | (BN4252_RS07895 or BN4252_RS05015) or (BN4252_RS05120 or BN4252_RS07760) | -
dihydroneopterin aldolase | Dihydroneopterin → 2-Amino-4-hydroxy-6-hydroxymethyl-7,8-dihydropteridine + glycolaldehyde | cytosol | 4.1.2.25 | BN4252_RS01160 or BN4252_RS07815 | -
2-amino-4-hydroxy-6-hydroxymethyldihydropteridine diphosphokinase | 2-Amino-4-hydroxy-6-hydroxymethyl-7,8-dihydropteridine + ATP → 2-Amino-4-hydroxy-6-hydroxymethyl-7,8-dihydropteridine diphosphate + AMP + H+ | cytosol | 2.7.6.3 | BN4252_RS01155 | -
5-Formethyltetrahydrofolate Cyclo-Ligase | 5-formyltetrahydrofolate(2-) + ATP → ADP + 5,10-Methenyltetrahydrofolate + phosphate | cytosol | 6.3.3.2 | BN4252_RS10350 | -
methylenetetrahydrofolate reductase NADPH2 | 5-Methyltetrahydrofolate + NADP+ ⇌ 2 H+ + 5,10-Methylenetetrahydrofolate + NADPH | cytosol | 1.5.1.20 | BN4252_RS07350 | -
GTP 7, 8-8, 9-Dihydrolase | GTP + H2O → Formamidopyrimidine nucleoside triphosphate | cytosol | 3.5.4.16 | BN4252_RS01170 | -
Formamidopyrimidine Nucleoside Triphosphate 7, 8-8, 9-Dihydrolase | Formamidopyrimidine nucleoside triphosphate + H2O → 2,5-Diaminopyrimidine nucleoside triphosphate + Formate + H+ | cytosol | 3.5.4.16 | BN4252_RS01170 | -
GTP 7, 8-8, 9-Dihydrolase | 2,5-Diaminopyrimidine nucleoside triphosphate → 2,5-Diamino-6-(5-triphosphoryl-3,4-trihydroxy-2-oxopentyl)- amino-4-oxopyrimidine | cytosol | 3.5.4.16 | BN4252_RS01170 | -
2-Amino-4-Hydroxy-6- (Erythro-1, 2, 3-Trihydroxypropyl) Dihydropteridine Triphosphate 7, 8-8, 9-Dihydrolase | 7,8-dihydroneopterin 3-triphosphate(4-) + H2O → 2,5-Diamino-6-(5-triphosphoryl-3,4-trihydroxy-2-oxopentyl)- amino-4-oxopyrimidine | cytosol | 3.5.4.16 | BN4252_RS01170 or BN4252_RS04670 | -

Genes: BN4252_RS00840, BN4252_RS04070, BN4252_RS07895, BN4252_RS05015, BN4252_RS05120, BN4252_RS07760, BN4252_RS10150, BN4252_RS01675, BN4252_RS01160, BN4252_RS07815, BN4252_RS01165, BN4252_RS01155, BN4252_RS10780, BN4252_RS10350, BN4252_RS03285, BN4252_RS07350, BN4252_RS09160, BN4252_RS10255, BN4252_RS01170, BN4252_RS04670